A pathway in Rattus norvegicus.

Interactions (the order is not curated; it follows the arrows of the diagram):
1. Lysophosphatidic Acid leads to (S1pr2, S1pr3, S1pr1, Lpar1, S1pr4)
2. Cannabinoid leads to (Cnr2, Cnr1)
3. Melatonin leads to (Mtnr1a, Gpr50, Mtnr1b)
4. Prostanoids leads to (Ptger1, Ptger2, Ptger4, Tbxa2r, Ptgir, Ptgdrl, Ptger3, Ptgfr)
5. Mtnr1a leads to [Gi Pathway]
6. Ptgdrl leads to [Gq/G11 Pathway]
7. Cnr1 leads to [Gi Pathway]
8. Ptafr leads to [Gq/G11 Pathway]
9. Gpr50 leads to [Gi Pathway]
10. Ptger2 leads to [Gq/G11 Pathway]
11. Ptger3 leads to [Gi Pathway]
12. Ptger4 leads to [Gq/G11 Pathway]
13. Ptgfr leads to [Gq/G11 Pathway]
14. Tbxa2r leads to [Gq/G11 Pathway]

Genes and proteins (19): Mtnr1a, Cnr2, Gpr50, Ptger1, Ptger2, S1pr2, Ptger4, S1pr3, S1pr1, Cnr1, Tbxa2r, Ptafr, Lpar1, Ptgir, Ptgdr, Ptger3, S1pr4, Mtnr1b, Ptgfr

Metabolites: Lysophosphatidic Acid (Wikidata Q2823281), Prostanoids (CHEBI:26347), Cannabinoid (CHEBI:67194), Melatonin (CHEBI:16796)

This is the pathway: Small ligand GPCRs
Rattus norvegicus pathway, WikiPathways WP247
This pathway was inferred from Homo sapiens pathway WP247.gpml (WP247_r137427) with a 100.0% conversion rate.
Classified as: G protein mediated signaling pathway

G protein–coupled receptors (GPCRs) which are also known as seven-(pass)-transmembrane domain receptors, 7TM receptors, heptahelical receptors, serpentine receptor, and G protein–linked receptors (GPLR), constitute a large protein family of receptors that detect molecules outside the cell and activate internal signal transduction pathways and, ultimately, cellular responses. Coupling with G proteins, they are called seven-transmembrane receptors because they pass through the cell membrane seven times. Source: Wikipedia

These small ligand receptors are part of the Rhodopsin-like family of GPCRs. Source: Wikipedia

Linked pathways: Gi Pathway; Gq/G11 Pathway
Diagram labels: Platelet Activating